Organism: Trochodendron aralioides
Source: MapMan bin assignment (PLAZA 5.0)

Genes assigned to this bin (1):
- TAR383G1060

MapMan bin: Protein biosynthesis > translation initiation > Pre-Initiation Complex (PIC) module > eIF3 mRNA-to-PIC binding complex > component eIF3k
Identifier: 17.4.1.3.11
Parent bin: Protein biosynthesis > translation initiation > Pre-Initiation Complex (PIC) module > eIF3 mRNA-to-PIC binding complex
